Pentose phosphate pathway in Parapontixanthobacter aurantiacus

Class: Carbohydrate degradation. Proteins placed by automatic annotation (unreviewed entries).

Sub-pathway: D-glyceraldehyde 3-phosphate and beta-D-fructose 6-phosphate from D-ribose 5-phosphate and D-xylulose 5-phosphate (non-oxidative stage)
Step 2 of 3: transaldolase (EC 2.2.1.2). Genes: fsa (GRI38_06660, A0A844ZAZ0)
  D-sedoheptulose 7-phosphate + D-glyceraldehyde 3-phosphate = D-erythrose 4-phosphate + beta-D-fructose 6-phosphate [RHEA:17053]

Sub-pathway: D-ribulose 5-phosphate from D-glucose 6-phosphate (oxidative stage)
Step 1 of 3: glucose-6-phosphate dehydrogenase (NADP(+)) (EC 1.1.1.49); glucose-6-phosphate dehydrogenase [NAD(P)(+)] (EC 1.1.1.363). Genes: zwf (GRI38_00715, A0A844Z9F6)
  D-glucose 6-phosphate + NADP(+) = 6-phospho-D-glucono-1,5-lactone + NADPH + H(+) [RHEA:15841]
